Peptide metabolism in Cellulomonas timonensis DSM 100699
Subsystem of AGORA2 Cellulomonas timonensis DSM 100699, a genome-scale metabolic model of Cellulomonas timonensis DSM 100699, version 2.01. It holds 18 reactions and 7 genes.

1. Hydrolysis of L-alanyl-L-aspartate (ALAASP1c), EC 3.4.11.23
   L-alanyl-L-aspartate + Water <-> L-alanine + L-aspartate  (cytosol)
   Genes: (BN3788_RS06095 or BN3788_RS02895 or BN3788_RS14990 or BN3788_RS18145) or (BN3788_RS15260 or BN3788_RS08955) or BN3788_RS00690

2. Hydrolysis of L-alanyl-L-glutamine (ALAGLN1c), EC 3.4.11.23
   L-alanyl-L-glutamine + Water <-> L-alanine + L-glutamine  (cytosol)
   Genes: (BN3788_RS06095 or BN3788_RS02895 or BN3788_RS14990 or BN3788_RS18145) or (BN3788_RS08955 or BN3788_RS15260) or BN3788_RS00690

3. Hydrolysis of L-alanyl-L-glutamate (ALAGLU1c), EC 3.4.11.23
   L-alanyl-L-glutamate + Water <-> L-alanine + L-glutamate  (cytosol)
   Genes: (BN3788_RS14990 or BN3788_RS02895 or BN3788_RS06095 or BN3788_RS18145) or (BN3788_RS08955 or BN3788_RS15260) or BN3788_RS00690

4. Hydrolysis of L-alanylglycine (ALAGLY1c), EC 3.4.11.23
   L-alanylglycine + Water <-> L-alanine + Glycine  (cytosol)
   Genes: (BN3788_RS18145 or BN3788_RS14990 or BN3788_RS02895 or BN3788_RS06095) or (BN3788_RS08955 or BN3788_RS15260) or BN3788_RS00690

5. Hydrolysis of L-alanyl-L-histidine (ALAHIS1c), EC 3.4.11.23
   L-alanyl-L-histidine + Water <-> L-alanine + L-histidine  (cytosol)
   Genes: (BN3788_RS14990 or BN3788_RS02895 or BN3788_RS06095 or BN3788_RS18145) or (BN3788_RS15260 or BN3788_RS08955) or BN3788_RS00690

6. Hydrolysis of L-alanyl-L-leucine (ALALEU1c), EC 3.4.11.23
   L-alanyl-L-leucine + Water <-> L-alanine + L-leucine  (cytosol)
   Genes: (BN3788_RS18145 or BN3788_RS06095 or BN3788_RS02895 or BN3788_RS14990) or (BN3788_RS15260 or BN3788_RS08955) or BN3788_RS00690

7. Hydrolysis of L-alanyl-L-threonine (ALATHR1c), EC 3.4.11.23
   L-alanyl-L-threonine + Water <-> L-alanine + L-threonine  (cytosol)
   Genes: (BN3788_RS18145 or BN3788_RS06095 or BN3788_RS14990 or BN3788_RS02895) or (BN3788_RS08955 or BN3788_RS15260) or BN3788_RS00690

8. Hydrolysis of L-methionyl-L-alanine (METALA1c), EC 3.4.11.23
   Water + L-methionyl-L-alanine <-> L-alanine + L-methionine  (cytosol)
   Genes: (BN3788_RS18145 or BN3788_RS06095 or BN3788_RS14990 or BN3788_RS02895) or (BN3788_RS08955 or BN3788_RS15260) or BN3788_RS00690

9. Hydrolysis of Glycyl-L-methionine (GLYMET1c), EC 3.4.11.23
   Glycyl-L-methionine + Water <-> Glycine + L-methionine  (cytosol)
   Genes: (BN3788_RS06095 or BN3788_RS14990 or BN3788_RS02895 or BN3788_RS18145) or (BN3788_RS08955 or BN3788_RS15260) or BN3788_RS00690

10. Hydrolysis of Glycyl-L-asparagine (GLYASN1c), EC 3.4.11.23
   Glycyl-L-asparagine + Water <-> L-asparagine + Glycine  (cytosol)
   Genes: (BN3788_RS18145 or BN3788_RS02895 or BN3788_RS14990 or BN3788_RS06095) or (BN3788_RS08955 or BN3788_RS15260) or BN3788_RS00690

11. Hydrolysis of Glycyl-L-aspartate (GLYASP1c), EC 3.4.11.23
   Glycyl-L-aspartate + Water <-> L-aspartate + Glycine  (cytosol)
   Genes: (BN3788_RS02895 or BN3788_RS14990 or BN3788_RS06095 or BN3788_RS18145) or (BN3788_RS15260 or BN3788_RS08955) or BN3788_RS00690

12. Hydrolysis of Glycyl-L-glutamine (GLYGLN1c), EC 3.4.11.23
   Glycyl-L-glutamine + Water <-> L-glutamine + Glycine  (cytosol)
   Genes: (BN3788_RS18145 or BN3788_RS02895 or BN3788_RS14990 or BN3788_RS06095) or (BN3788_RS08955 or BN3788_RS15260) or BN3788_RS00690

13. Hydrolysis of Glycyl-L-glutamate (GLYGLU1c), EC 3.4.11.23
   Glycyl-L-glutamate + Water <-> L-glutamate + Glycine  (cytosol)
   Genes: (BN3788_RS06095 or BN3788_RS02895 or BN3788_RS14990 or BN3788_RS18145) or (BN3788_RS15260 or BN3788_RS08955) or BN3788_RS00690

14. Hydrolysis of Glycylleucine (GLYLEUHYDROc), EC 3.4.11.2
   Glycylleucine + Water <-> Glycine + L-leucine  (cytosol)
   Genes: (BN3788_RS02895 or BN3788_RS14990 or BN3788_RS06095 or BN3788_RS18145) or (BN3788_RS15260 or BN3788_RS08955) or BN3788_RS00690

15. Hydrolysis of Glycylphenylalanine (GLYPHEHYc), EC 3.4.11.2
   Glycylphenylalanine + Water <-> Glycine + L-phenylalanine  (cytosol)
   Genes: (BN3788_RS18145 or BN3788_RS14990 or BN3788_RS02895 or BN3788_RS06095) or (BN3788_RS15260 or BN3788_RS08955) or BN3788_RS00690

16. Hydrolysis of Prolylglycine (GLYPROPRO1c), EC 3.4.13.18
   Glycylproline + Water <-> Glycine + L-proline  (cytosol)
   Genes: (BN3788_RS14990 or BN3788_RS02895 or BN3788_RS06095 or BN3788_RS18145) or (BN3788_RS08955 or BN3788_RS15260) or BN3788_RS00690

17. Hydrolysis of Glycyl-L-tyrosine (GLYTYR1c), EC 3.4.11.23
   Glycyl-L-tyrosine + Water <-> Glycine + L-tyrosine  (cytosol)
   Genes: (BN3788_RS06095 or BN3788_RS14990 or BN3788_RS02895 or BN3788_RS18145) or (BN3788_RS15260 or BN3788_RS08955) or BN3788_RS00690

18. Gly-Cys aminopeptidase (AMPTASEGC)
   Gly-Cys + Water -> L-cysteine + Glycine  (cytosol)
   Genes: (BN3788_RS14990 or BN3788_RS02895 or BN3788_RS06095 or BN3788_RS18145) or (BN3788_RS15260 or BN3788_RS08955) or BN3788_RS00690